One subsystem of EMBL GEMs Pseudopelagicola gijangensis DSM 100564, a genome-scale metabolic model of Pseudopelagicola gijangensis DSM 100564: 4 reactions and 2 genes.
The model file names no subsystems; reactions are grouped by the subsystem or pathway that their identifiers have in BiGG, VMH, KEGG or MetaCyc, so a group may be only a fragment of its pathway.

reaction | equation | compartment | EC | gene rule | PMID
Adenosine 5'-phosphosulfate reductase; | Adenosine 5'-phosphosulfate + Reduced thioredoxin -> AMP + 2 H+ + Sulfite + Oxidized thioredoxin | cytosol | 1.8.4.10 | WP_073253859.1 | -
Sulfite reductase (NADPH2) | 5 H+ + 3 Nicotinamide adenine dinucleotide phosphate - reduced + Sulfite -> 3 H2O + Hydrogen sulfide + 3 Nicotinamide adenine dinucleotide phosphate | cytosol | 1.8.1.2 | - | -
FMNH2 dependent monooxygenase | Reduced FMN + O2 + Taurine -> Aminoacetaldehyde + FMN + H+ + H2O + Sulfite | cytosol | - | - | -
Aminoacetaldehyde oxidation | Aminoacetaldehyde + H2O + Nicotinamide adenine dinucleotide -> Glycine + 2 H+ + Nicotinamide adenine dinucleotide - reduced | cytosol | - | WP_073248385.1 | -

Genes: WP_073248385.1, WP_073253859.1

Subsystem: Sulfur metabolism